Organism: Rhodoferax ferrireducens T118 DSM 15236, genome GCF_000013605.1 (Betaproteobacteria); 10 of 18 orthologous groups of one pathway present.

- GlpA, Glycerol-3-phosphate dehydrogenase (COG0578; EC 1.1.5.3): RFER_RS11775 (WP_011464619.1, 546 aa), RFER_RS18605 (WP_011465933.1, 566 aa)
  a quinone + sn-glycerol 3-phosphate = dihydroxyacetone phosphate + a quinol
- GpsA, Glycerol-3-phosphate dehydrogenase (COG0240; EC 1.1.1.94): RFER_RS06590 (WP_011463615.1, 346 aa)
  (1) sn-glycerol 3-phosphate + NAD(+) = dihydroxyacetone phosphate + NADH + H(+). (2) sn-glycerol 3-phosphate + NADP(+) = dihydroxyacetone phosphate + NADPH + H(+)
- LldD, Isopentenyl-diphosphate delta-isomerase (COG1304; EC 5.3.3.2): RFER_RS11865 (WP_011464636.1, 385 aa)
  isopentenyl diphosphate = dimethylallyl diphosphate
- Dxr, 1-deoxy-D-xylulose 5-phosphate reductoisomerase (COG0743; EC 1.1.1.267): RFER_RS10080 (WP_244095849.1, 401 aa)
  2-C-methyl-D-erythritol 4-phosphate + NADP(+) = 1-deoxy-D-xylulose 5-phosphate + NADPH + H(+)
- IspA, Geranylgeranyl pyrophosphate synthase (COG0142; EC 2.5.1.10): RFER_RS06360 (WP_049765730.1, 309 aa), RFER_RS14550 (WP_041790794.1, 318 aa)
  isopentenyl diphosphate + (2E)-geranyl diphosphate = (2E,6E)-farnesyl diphosphate + diphosphate
- IspD, 2-C-methyl-D-erythritol 4-phosphate cytidylyltransferase (COG1211; EC 2.7.7.60): RFER_RS06690 (WP_011463634.1, 418 aa)
  2-C-methyl-D-erythritol 4-phosphate + CTP + H(+) = 4-CDP-2-C-methyl-D-erythritol + diphosphate
- IspE, 4-diphosphocytidyl-2-C-methyl-D-erythritol 2-phosphate synthase (COG1947; EC 2.7.1.148): RFER_RS08395 (WP_011463957.1, 287 aa)
  4-CDP-2-C-methyl-D-erythritol + ATP = 4-CDP-2-C-methyl-D-erythritol 2-phosphate + ADP + H(+)
- IspF, 2-C-methyl-D-erythritol 2,4-cyclodiphosphate synthase (COG0245; EC 4.6.1.12): RFER_RS06690 (WP_011463634.1, 418 aa)
  4-CDP-2-C-methyl-D-erythritol 2-phosphate = 2-C-methyl-D-erythritol 2,4-cyclic diphosphate + CMP
- IspG, 4-hydroxy-3-methylbut-2-enyl diphosphate synthase IspG/GcpE (COG0821; EC 1.17.7.1;EC 1.17.7.3): RFER_RS11645 (WP_011464593.1, 424 aa)
  (2E)-4-hydroxy-3-methylbut-2-enyl diphosphate + 2 oxidized [2Fe-2S]-[ferredoxin] + H2O = 2-C-methyl-D-erythritol 2,4-cyclic diphosphate + 2 reduced [2Fe-2S]-[ferredoxin] + H(+); (2E)-4-hydroxy-3-methylbut-2-enyl diphosphate + oxidized [flavodoxin] + H2O + 2 H(+) = 2-C-methyl-D-erythritol 2,4-cyclic diphosphate + reduced [flavodoxin]
- IspH, 4-Hydroxy-3-methylbut-2-enyl diphosphate reductase IspH (COG0761; EC 1.17.7.4): RFER_RS16445 (WP_011465520.1, 320 aa)
  (1) isopentenyl diphosphate + 2 oxidized [2Fe-2S]-[ferredoxin] + H2O = (2E)-4-hydroxy-3-methylbut-2-enyl diphosphate + 2 reduced [2Fe-2S]-[ferredoxin] + 2 H(+). (2) dimethylallyl diphosphate + 2 oxidized [2Fe-2S]-[ferredoxin] + H2O = (2E)-4-hydroxy-3-methylbut-2-enyl diphosphate + 2 reduced [2Fe-2S]-[ferredoxin] + 2 H(+)
Not found in this genome: DAK1 (COG2376), GldA (COG0371), PksG (COG3425), HMG1 (COG1257), ERG12 (COG1577), ERG8 (COG3890), MVD1 (COG3407), Idi (COG1443)

Pathway or system: Isoprenoid biosynthesis.
